RNA biosynthesis > DNA-dependent RNA polymerase complexes
Glycine max, MapMan bin assignment (MapMan store resource 533)

Identifier: 15.1
Parent bin: RNA biosynthesis
Child terms with annotated genes: RNA biosynthesis > DNA-dependent RNA polymerase complexes > RNA polymerase I complex (14); RNA biosynthesis > DNA-dependent RNA polymerase complexes > RNA polymerase II complex (21); RNA biosynthesis > DNA-dependent RNA polymerase complexes > RNA polymerase III complex (26); RNA biosynthesis > DNA-dependent RNA polymerase complexes > RNA polymerase IV complex (17); RNA biosynthesis > DNA-dependent RNA polymerase complexes > RNA polymerase V complex (18); RNA biosynthesis > DNA-dependent RNA polymerase complexes > RNA polymerase I/II/III/IV/V shared components (12)

RNA biosynthesis > DNA-dependent RNA polymerase complexes > RNA polymerase I complex (14):
- glyma.02g181200
- glyma.19g179600
- LOC100306098 (uncharacterized LOC100306098)
- LOC100499667 (uncharacterized LOC100499667)
- LOC100500695 (uncharacterized LOC100500695)
- LOC100527229 (uncharacterized LOC100527229)
- LOC100527489 (uncharacterized LOC100527489)
- LOC100779532 (DNA-directed RNA polymerase I subunit 1)
- LOC100786622 (DNA-directed RNA polymerases I and III subunit RPAC1-like)
- LOC100807892 (DNA-directed RNA polymerases I and III subunit RPAC2)
- LOC100812761 (DNA-directed RNA polymerase I subunit 2)
- LOC100814083 (DNA-directed RNA polymerase I subunit 2)
- LOC100816727 (uncharacterized LOC100816727)
- LOC100818494 (DNA-directed RNA polymerases I and III subunit RPAC1)

RNA biosynthesis > DNA-dependent RNA polymerase complexes > RNA polymerase II complex (21):
glyma.06g198400, glyma.08g146800, LOC100305979, LOC100306098, LOC100499661, LOC100499667, LOC100527316, LOC100527704, LOC100527865, LOC100778777, LOC100779047, LOC100784219, LOC100790162, LOC100792565, LOC100793057, LOC100802125, LOC100804975, LOC100806190, LOC100810288, LOC100812506, RNA polymerase II

RNA biosynthesis > DNA-dependent RNA polymerase complexes > RNA polymerase III complex (26):
glyma.05g108100, glyma.08g277800, glyma.12g172400, glyma.18g039600, glyma.18g163300, glyma.18g163400, glyma.18g163800, glyma.18g164000, glyma.18g165900, glyma.18g169400, glyma.u031600, LOC100306098, LOC100499667, LOC100500695, LOC100526847, LOC100527062, LOC100786622, LOC100790845, LOC100800770, LOC100807892, LOC100808954, LOC100811292, LOC100815164, LOC100818494, LOC100818991,
LOC121174482

RNA biosynthesis > DNA-dependent RNA polymerase complexes > RNA polymerase IV complex (17):
LOC100527862 LOC100809792 LOC100784219 LOC100779047 LOC100527865 LOC100796185 glyma.06g198400 LOC100306098 LOC100499667 LOC100792565 LOC100305979 LOC100806190 LOC100810483 LOC100775535 LOC100802125 LOC100779425 LOC100815934

RNA biosynthesis > DNA-dependent RNA polymerase complexes > RNA polymerase V complex (18):
- glyma.06g198400
- LOC100305979 (uncharacterized LOC100305979)
- LOC100306033 (DNA-directed RNA polymerase II subunit family protein)
- LOC100527862 (uncharacterized LOC100527862)
- LOC100527865 (DNA-directed RNA polymerases II, IV and V subunit 11)
- LOC100775535 (DNA-directed RNA polymerases IV and V subunit 4)
- LOC100779047 (DNA-directed RNA polymerases II, IV and V subunit 3)
- LOC100779425 (DNA-directed RNA polymerases IV and V subunit 2)
- LOC100784219 (DNA-directed RNA polymerase II subunit RPB11-like)
- LOC100785844 (DNA-directed RNA polymerase V subunit 1)
- LOC100792565 (DNA-directed RNA polymerases II, IV and V subunit 3)
- LOC100799908 (DNA-directed RNA polymerase V subunit 5C)
- LOC100801412 (DNA-directed RNA polymerase V subunit 1)
- LOC100802125 (DNA-directed RNA polymerases II, IV and V subunit 9A)
- LOC100806190 (DNA-directed RNA polymerases II, IV and V subunit 9A)
- LOC100809792 (DNA-directed RNA polymerases IV and V subunit 4)
- LOC100815934 (DNA-directed RNA polymerases IV and V subunit 2)
- LOC102670224 (DNA-directed RNA polymerase V subunit 5A)

RNA biosynthesis > DNA-dependent RNA polymerase complexes > RNA polymerase I/II/III/IV/V shared components (12):
LOC100305739, LOC100499860, LOC100500417, LOC100500450, LOC100527000, LOC100775415, LOC100780342, LOC100790164, LOC100794926, LOC100797078, LOC100806909, LOC100816388
